Iron-sulfur cluster biosynthesis in Piedraia hortae CBS 480.64

Class: Cofactor biosynthesis. Proteins placed by automatic annotation (unreviewed entries).

Other members. Genes: K470DRAFT_252977 (A0A6A7BR89)
